Urea degradation in Winogradskyella epiphytica

Class: Nitrogen metabolism. Proteins placed by automatic annotation (unreviewed entries).

Sub-pathway: CO(2) and NH(3) from urea (urease route)
Step 1 of 1: urease (EC 3.5.1.5). Genes: ureC (DFQ11_10822, A0A2V4WU94), ureA (DFQ11_10824, A0A2V4XCE2), ureB (DFQ11_10823, A0A2V4XFY0)
  urea + 2 H2O + H(+) = hydrogencarbonate + 2 NH4(+) [RHEA:20557]
